L-serine biosynthesis in Paenibacillus taihuensis

Class: Amino-acid biosynthesis. Proteins placed by automatic annotation (unreviewed entries).

Sub-pathway: L-serine from 3-phospho-D-glycerate
Step 1 of 3: phosphoglycerate dehydrogenase (EC 1.1.1.95); 2-oxoglutarate reductase (EC 1.1.1.399). Genes: A8990_10130 (A0A3D9SEB5)
  (2R)-3-phosphoglycerate + NAD(+) = 3-phosphooxypyruvate + NADH + H(+) [RHEA:12641]
  (R)-2-hydroxyglutarate + NAD(+) = 2-oxoglutarate + NADH + H(+) [RHEA:49612]
Step 2 of 3: phosphoserine transaminase (EC 2.6.1.52). Genes: serC (A8990_1637, A0A3D9Q0H4)
  O-phospho-L-serine + 2-oxoglutarate = 3-phosphooxypyruvate + L-glutamate [RHEA:14329]
  4-(phosphooxy)-L-threonine + 2-oxoglutarate = (R)-3-hydroxy-2-oxo-4-phosphooxybutanoate + L-glutamate [RHEA:16573]
